Organism: Spirochaeta isovalerica. Proteins placed by automatic annotation (unreviewed entries).

Sub-pathway: malonyl-CoA from acetyl-CoA
Step 1 of 1: acetyl-CoA carboxytransferase (EC 2.1.3.15). Genes: accD (HNR50_003119, A0A841RF37), accA (HNR50_003118, A0A841RFV7)
  N(6)-carboxybiotinyl-L-lysyl-[protein] + acetyl-CoA = N(6)-biotinyl-L-lysyl-[protein] + malonyl-CoA [RHEA:54728]

Pathway: malonyl-CoA biosynthesis (lipid metabolism) in Spirochaeta isovalerica.
